MapMan bin: Cytoskeleton organisation > microfilament network > actin organisation > regulator protein (SCAB)
Species: Oryza sativa Kitaake
Database: MapMan bin assignment (PLAZA 5.0)
Identifier: 20.2.3.1
Parent bin: Cytoskeleton organisation > microfilament network > actin organisation

Genes assigned to this bin (3):
- OsKitaake01g369300
- OsKitaake03g187900
- OsKitaake07g248400
